Organism: Chryseobacterium shigense. Proteins placed by automatic annotation (unreviewed entries).

Sub-pathway: glycine from L-serine
Step 1 of 1: glycine hydroxymethyltransferase (EC 2.1.2.1). Genes: glyA (SAMN05421639_104130, A0A1N7IKH5), glyA (HNP36_003640, A0A841N6L7)
  (6R)-5,10-methylene-5,6,7,8-tetrahydrofolate + glycine + H2O = (6S)-5,6,7,8-tetrahydrofolate + L-serine [RHEA:15481]

Pathway: glycine biosynthesis (amino-acid biosynthesis) in Chryseobacterium shigense.
